beta-Alanine metabolism - Halalkalibacterium halodurans
KEGG pathway bha00410
Organism: Halalkalibacterium halodurans (Prokaryotes > Bacteria > Bacilli > Halalkalibacterium)
Projected from a reference pathway through KEGG orthologs, so not all of it need apply to this organism.
Class: Metabolism > Metabolism of other amino acids

[Reactions]
- Propanoyl-CoA <=> Propenoyl-CoA. Electron-transferring flavoprotein + Propanoyl-CoA <=> Reduced electron-transferring flavoprotein + Propenoyl-CoA (R04432, EC 1.3.8.1). Catalysed by butyryl-CoA dehydrogenase: acdA (BH3798).
- Propenoyl-CoA <=> 3-Hydroxypropionyl-CoA. 3-Hydroxypropionyl-CoA <=> Propenoyl-CoA + H2O (R03045, EC 4.2.1.17). Catalysed by enoyl-CoA hydratase: BH0201.
- 3-Oxopropanoate => Acetyl-CoA. 3-Oxopropanoate + CoA + NAD+ <=> Acetyl-CoA + CO2 + NADH + H+ (R00705, EC 1.2.1.18, 1.2.1.27). Catalysed by malonate-semialdehyde dehydrogenase (acetylating) / methylmalonate-semialdehyde dehydrogenase: BH2312.
- 3-Oxopropanoate => Acetyl-CoA. 3-Oxopropanoate + CoA + NADP+ <=> Acetyl-CoA + CO2 + NADPH + H+ (R00706, EC 1.2.1.18). Catalysed by malonate-semialdehyde dehydrogenase (acetylating) / methylmalonate-semialdehyde dehydrogenase: BH2312.
- beta-Alanine <=> 3-Oxopropanoate. beta-Alanine + 2-Oxoglutarate <=> 3-Oxopropanoate + L-Glutamate (R00908, EC 2.6.1.19). Catalysed by 4-aminobutyrate aminotransferase / (S)-3-amino-2-methylpropionate transaminase / 5-aminovalerate transaminase: BH0991.
- beta-Alanine => Pantothenate. ATP + (R)-Pantoate + beta-Alanine <=> AMP + Diphosphate + Pantothenate (R02473, EC 6.3.2.1). Catalysed by pantoate--beta-alanine ligase: panC (BH1688).
- L-Aspartate => beta-Alanine. L-Aspartate <=> beta-Alanine + CO2 (R00489, EC 4.1.1.11). Catalysed by aspartate 1-decarboxylase: panD (BH1689).
- 3-Ureidopropionate <=> beta-Alanine. 3-Ureidopropionate + H2O <=> beta-Alanine + CO2 + Ammonia (R00905, EC 3.5.1.6). Catalysed by beta-ureidopropionase / N-carbamoyl-L-amino-acid hydrolase: BH0761.
- 3-Aminopropanal => beta-Alanine. 3-Aminopropanal + NAD+ + H2O <=> beta-Alanine + NADH + H+ (R00904, EC 1.2.1.3). Catalysed by aldehyde dehydrogenase (NAD+): gbsA (BH0203), dhaS (BH0539), BH0865, BH2010.
- 4-Aminobutyraldehyde => 4-Aminobutanoate. 4-Aminobutyraldehyde + NAD+ + H2O <=> 4-Aminobutanoate + NADH + H+ (R02549, EC 1.2.1.3). Catalysed by aldehyde dehydrogenase (NAD+): gbsA, dhaS, BH0865, BH2010.

[Compounds on the reference map, across all species]
Acetyl-CoA; L-Aspartate; Malonyl-CoA; beta-Alanine; Propanoyl-CoA; Uracil; L-Histidine; 3-Oxopropanoate; Spermidine; 4-Aminobutanoate; Malonate; Carnosine; 5,6-Dihydrouracil; 4-Aminobutyraldehyde; Spermine; Propynoate; Pantothenate; Propenoyl-CoA; 1,3-Diaminopropane; 3-Hydroxypropanoate; N-Acetyl-beta-alanine; beta-Alanyl-N(pi)-methyl-L-histidine; beta-Alanyl-CoA; 3-Ureidopropionate; D-4'-Phosphopantothenate; Quinolinate; beta-Alanyl-L-arginine; beta-Alanyl-L-lysine; 3-Aminopropanal; 3-Hydroxypropionyl-CoA; beta-Nitropropanoate; 3-Aminopropiononitrile

[Related pathways]
- Fatty acid biosynthesis; Pyrimidine metabolism; Alanine, aspartate and glutamate metabolism; Arginine and proline metabolism; Cyanoamino acid metabolism; Propanoate metabolism; Pantothenate and CoA biosynthesis
